Reactions with no subsystem in Pelosinus fermentans JBW45
Subsystem of EMBL GEMs Pelosinus fermentans JBW45, a genome-scale metabolic model of Pelosinus fermentans JBW45. It holds 25 reactions and 28 genes.

reaction | equation | compartment | EC | gene rule | PMID
ALCD2yi: Alcohol dehydrogenase (ethanol, NADP) | Acetaldehyde + H+ + NADPH -> Ethanol + NADP+ | cytosol | 1.1.1.71 | WP_036681640.1 | -
ALCD3: Alcohol dehydrogenase (propanol) | NAD+ + 1-Propanol <-> H+ + NADH + Propanal | cytosol | 1.1.1.202 | WP_007958420.1 | -
ASR2: Arsenate reductase (thioredoxin) | Arsenate + Reduced thioredoxin -> Arsenite + H2O + Oxidized thioredoxin | cytosol | 1.20.4.4 | WP_007952658.1 | -
CMLDC: 4 carboxymuconolactone decarboxylase | 4-Carboxymuconolactone -> CO2 + H+ + 5-Oxo-4,5-dihydrofuran-2-acetate | cytosol | 4.1.1.44 | WP_007957128.1 | -
HACD1_2: 3 hydroxyacyl CoA dehydrogenase  acetoacetyl CoA | Acetoacetyl-CoA + H+ + NADH <-> NAD+ + S 3 Hydroxybutyryl CoA | cytosol | - | WP_036681167.1 | -
ECOAH1_2: 3 hydroxyacyl CoA dehydratase  3 hydroxybutanoyl CoA | S 3 Hydroxybutyryl CoA <-> Crotonoyl-CoA + H2O | cytosol | - | - | -
ICH: IMP cyclohydrolase | 5-Formamido-1-(5-phospho-D-ribosyl)imidazole-4-carboxamide -> H2O + IMP | cytosol | 3.5.4.10 | WP_007957755.1 | -
KARA1i: Acetohydroxy acid isomeroreductase | (S)-2-Acetolactate + H+ + NADPH -> (R)-2,3-Dihydroxy-3-methylbutanoate + NADP+ | cytosol | 1.1.1.86 | WP_036681542.1 | -
NOX: NADH oxidase | H+ + NADH + O2 -> Hydrogen peroxide + NAD+ | cytosol | 1.6.3.3 | WP_007956730.1 and WP_007957709.1 | -
PGK_1: Phosphoglycerate kinase | 3-Phospho-D-glyceroyl phosphate + ADP <-> 3-Phospho-D-glycerate + ATP | cytosol | - | WP_007954572.1 | -
PGM_1: Phosphoglycerate mutase | 3-Phospho-D-glycerate <-> D-Glycerate 2-phosphate | cytosol | 5.4.2.12 | WP_007954567.1 or WP_007956386.1 | -
SCYSSL_1: SCYSSL | 2 Reduced glutathione + S-Sulfo-L-cysteine <-> L-Cysteine + Oxidized glutathione + H+ + Sulfite | cytosol | - | - | -
CYSLY3: Cysteine lyase (nadph) | L-Cysteine + H+ + NADPH -> L-Alanine + Hydrogen sulfide + NADP+ | cytosol | - | WP_007954420.1 | -
Growth: Biomass reaction | 0.000215957 10-Formyltetrahydrofolate + 0.497466 L-Alanine + 0.000215957 S-Adenosyl-L-methionine + 0.286451 L-Arginine + 0.233442 L-Asparagine + 0.233442 L-Aspartate + 52.4155 ATP + 0.00504062 Calcium + 0.00504062 Chloride + 0.000557809 CoA + 9.68419e-05 Co2+ + 0.129292 CTP + 0.000686609 Cu2+ + 0.0886878 L-Cysteine + 0.0253397 DATP + 0.0261638 DCTP + 0.0261638 DGTP + 0.0253397 DTTP + 0.000215957 FAD + 0.00650293 Fe2+ + 0.00756142 Fe3+ + 0.254849 L-Glutamine + 0.254849 L-Glutamate + 0.59329 Glycine + 0.208303 GTP + 47.0666 H2O + 0.0917461 L-Histidine + 0.281354 L-Isoleucine + 0.189029 Potassium + 0.436303 L-Leucine + 0.332324 L-Lysine + 0.148832 L-Methionine + 0.00840103 Magnesium + 0.000215957 5,10-Methylenetetrahydrofolate + 0.000669178 Mn2+ + 9.68419e-05 Menaquinol 8 + 0.00177318 NAD+ + 0.000432883 NADP+ + 0.179414 L-Phenylalanine + 0.214074 L-Proline + 0.000215957 Pyridoxal 5'-phosphate + 0.000215957 Riboflavin + 0.208977 L-Serine + 0.004201 Sulfate + 0.000215957 5,6,7,8-Tetrahydrofolate + 0.000215957 Thiamine diphosphate + 0.245675 L-Threonine + 0.0550478 L-Tryptophan + 0.133541 L-Tyrosine + 0.0968419 Undecaprenyl-diphospho-N-acetylmuramoyl-(N-acetylglucosamine)-L-ala-D-glu-meso-2,6-diaminopimeloyl-D-ala-D-ala + 0.139553 UTP + 0.409798 L-Valine + 0.000330231 Zinc -> 52.2462 ADP + 52.2462 H+ + 52.242 Phosphate + 0.749462 Diphosphate | cytosol | - | - | -
CPPPGOAN2_1: Oxygen Independent coproporphyrinogen-III oxidase | 2 S-Adenosyl-L-methionine + Coproporphyrinogen III + 2 NADPH + 2 Ferredoxin (oxidized form 4:2) -> 2 CO2 + 2 5'-Deoxyadenosine + 2 H+ + 2 L-Methionine + 2 NADP+ + Protoporphyrinogen IX + 2 Ferredoxin (reduced form 4:2) | cytosol | - | WP_007954370.1 | -
FRNDPR2r_1: Ferredoxin : nadp reductase | H+ + NADH + 2 NADP+ + Ferredoxin (reduced form 4:2) -> NAD+ + 2 NADPH + Ferredoxin (oxidized form 4:2) | cytosol | - | WP_007952713.1 | -
POR_2: Pyruvate synthase | CoA + Pyruvate + Ferredoxin (oxidized form 4:2) <-> Acetyl-CoA + CO2 + H+ + Ferredoxin (reduced form 4:2) | cytosol | - | WP_007952916.1 or WP_007957706.1 | -
HMGCOASi: Hydroxymethylglutaryl CoA synthase (ir) | Acetoacetyl-CoA + Acetyl-CoA + H2O -> CoA + H+ + Hydroxymethylglutaryl CoA | cytosol | 2.3.3.10 | WP_007960101.1 | -
NIT1b_1: Nitrogenase | 16 ATP + 16 H2O + 4 Ferredoxin (reduced form 4:2) + Nitrogen -> 16 ADP + 6 H+ + H2 + 2 Ammonium + 16 Phosphate + 4 Ferredoxin (oxidized form 4:2) | cytosol | - | (WP_007959894.1 and WP_007959965.1 and WP_007959968.1) or (WP_007959894.1 and WP_007959965.1 and WP_007961218.1) or (WP_007959965.1 and WP_007959968.1 and WP_007959969.1) or (WP_007959965.1 and WP_007959969.1 and WP_007961218.1) | -
CYSTAi: Cysteine transaminase irreversible | L-Glutamate + Mercaptopyruvate -> 2-Oxoglutarate + L-Cysteine | cytosol | 2.6.1.3 | WP_007960292.1 | -
DAPNH4T: LL-diaminopimelate aminotransferase | LL-2,6-Diaminoheptanedioate + 2-Oxoglutarate -> L-Glutamate + H+ + H2O + 2,3,4,5-Tetrahydrodipicolinate | cytosol | 2.6.1.83 | WP_007959991.1 | -
SDPTAi: Succinyldiaminopimelate transaminase | L-Glutamate + N-Succinyl-2-L-amino-6-oxoheptanedioate -> 2-Oxoglutarate + N-Succinyl-LL-2,6-diaminoheptanedioate | cytosol | 2.6.1.17 | WP_007958194.1 | -
CYSTGL_1: Cystathionine g lyase | H2O + L Cystathionine -> 2-Oxobutanoate + L-Cysteine + Ammonium | cytosol | - | WP_007957692.1 | -
CYSTL_1: Cystathionine b lyase | H2O + L Cystathionine -> L-Homocysteine + Ammonium + Pyruvate | cytosol | - | WP_007957691.1 | -
CYSTS_2: Cystathionine b synthase | L-Homocysteine + L-Serine -> H2O + L Cystathionine | cytosol | - | - | -

Genes: WP_036681640.1, WP_007958420.1, WP_007952658.1, WP_007957128.1, WP_007954370.1, WP_007954420.1, WP_007960292.1, WP_007957692.1, WP_007957691.1, WP_007959991.1, WP_007952713.1, WP_036681167.1, WP_007960101.1, WP_007957755.1, WP_036681542.1, WP_007959894.1, WP_007959965.1, WP_007959968.1, WP_007961218.1, WP_007959969.1, WP_007956730.1, WP_007957709.1, WP_007954572.1, WP_007954567.1, WP_007956386.1, WP_007952916.1, WP_007957706.1, WP_007958194.1